# Protein homeostasis > proteolysis > serine-type peptidase activities > S8-class protease (subtilisin) families > protease (SBT3)

Organism: Medicago truncatula
Source: MapMan bin assignment (PLAZA 5.0)

Genes assigned to this bin (1):
- Medtr8g083220

Identifier: 19.4.2.1.3
Parent bin: Protein homeostasis > proteolysis > serine-type peptidase activities > S8-class protease (subtilisin) families
